# Coenzyme metabolism > chlorophyll metabolism > chlorophyll biosynthesis > Mg-protoporphyrin IX monomethylester cyclase complex

Organism: Magnolia biondii
Source: MapMan bin assignment (PLAZA 5.0)

Coenzyme metabolism > chlorophyll metabolism > chlorophyll biosynthesis > Mg-protoporphyrin IX monomethylester cyclase complex > catalytic component CRD1 (1):
MBI13_g30268_MAGBIO

Coenzyme metabolism > chlorophyll metabolism > chlorophyll biosynthesis > Mg-protoporphyrin IX monomethylester cyclase complex > scaffolding component LCAA (1):
MBI15_g05585_MAGBIO

Identifier: 7.13.1.3
Parent bin: Coenzyme metabolism > chlorophyll metabolism > chlorophyll biosynthesis
Child terms with annotated genes: Coenzyme metabolism > chlorophyll metabolism > chlorophyll biosynthesis > Mg-protoporphyrin IX monomethylester cyclase complex > catalytic component CRD1 (1); Coenzyme metabolism > chlorophyll metabolism > chlorophyll biosynthesis > Mg-protoporphyrin IX monomethylester cyclase complex > scaffolding component LCAA (1)
